One subsystem of EMBL GEMs Mesorhizobium plurifarium, a genome-scale metabolic model of Mesorhizobium plurifarium: 5 reactions and 9 genes.
The model file names no subsystems; reactions are grouped by the subsystem or pathway that their identifiers have in BiGG, VMH, KEGG or MetaCyc, so a group may be only a fragment of its pathway.

1. Glycerol-3-phosphate dehydrogenase (FAD), EC 1.1.99.5
   Flavin adenine dinucleotide oxidized + Glycerol 3-phosphate => Dihydroxyacetone phosphate + Flavin adenine dinucleotide reduced  (cytosol)
   Genes: MPLDJ20_RS15100 [WP_040985566_1] or MPLDJ20_RS20400 [WP_040987188_1]

2. Gamma-hydroxybutyrate dehydrogenase (NADPH), EC 1.1.1.-, 1.1.1.
   H+ + Nicotinamide adenine dinucleotide phosphate - reduced + Succinic semialdehyde <=> Gamma-hydroxybutyrate + Nicotinamide adenine dinucleotide phosphate  (cytosol)
   Genes: MPLDJ20_RS11620 [WP_040984497_1]

3. Isobutyryl-CoA mutase, EC 5.4.99.13
   Butanoyl-CoA <=> Isobutyryl-CoA  (cytosol)
   Genes: MPLDJ20_RS16110 [WP_040985761_1] and MPLDJ20_RS16120 [WP_082037219_1]

4. Inositol 2-dehydrogenase, EC 1.1.1.18
   Myo-Inositol + Nicotinamide adenine dinucleotide => H+ + Nicotinamide adenine dinucleotide - reduced + 2-Inosose  (cytosol)
   Genes: MPLDJ20_RS11475 [WP_040984061_1] or MPLDJ20_RS19610 [WP_040986906_1] or MPLDJ20_RS27755 [WP_040989849_1]

5. Pyruvate,phosphate dikinase., EC 2.7.9.1
   ATP + Phosphate + Pyruvate => AMP + H+ + Phosphoenolpyruvate + Diphosphate  (cytosol)
   Genes: MPLDJ20_RS31810 [WP_040991199_1]

Genes: MPLDJ20_RS15100, MPLDJ20_RS20400, MPLDJ20_RS11620, MPLDJ20_RS16110, MPLDJ20_RS16120, MPLDJ20_RS11475, MPLDJ20_RS19610, MPLDJ20_RS27755, MPLDJ20_RS31810

Subsystem: Central Metabolism